spermidine biosynthesis I

Organism: Theobroma cacao
Source: CocoaCyc enzyme list, placed on PMN pathways by enzyme name (computationally predicted pathway/genome database)

Reactions in order:
1. S-adenosyl-L-methionine + H+ => S-adenosyl 3-(methylsulfanyl)propylamine + CO2 (EC 4.1.1.50; SAMDECARB-RXN)
   enzyme: S-adenosylmethionine decarboxylase, encoded by Thecc.09G155500, Thecc.04G271800, Thecc.04G145800, Thecc.02G316900
2. putrescine + S-adenosyl 3-(methylsulfanyl)propylamine => H+ + spermidine + S-methyl-5'-thioadenosine (EC 2.5.1.16; SPERMIDINESYN-RXN)
   enzyme: spermidine synthase, encoded by Thecc.10G102900, Thecc.02G244600, Thecc.03G009100, Thecc.05G118200, Thecc.04G007300, Thecc.03G008800

Genes (10): Thecc.09G155500, Thecc.04G271800, Thecc.04G145800, Thecc.02G316900, Thecc.10G102900, Thecc.02G244600, Thecc.03G009100, Thecc.05G118200, Thecc.04G007300, Thecc.03G008800

Identifier: BSUBPOLYAMSYN-PWY
Synonyms: arginine degradation to spermidine; spermidine biosynthesis
Pathway class: Spermidine Biosynthesis
Part of: L-methionine salvage cycle I (bacteria and plants); superpathway of polyamine biosynthesis II; superpathway of polyamine biosynthesis
Linked pathways: putrescine -> putrescine biosynthesis I -> putrescine biosynthesis III; S-adenosyl-L-methionine -> S-adenosyl-L-methionine biosynthesis
Evidence in the reference record: experimental

Summary (from the reference record of this pathway):
General Information: The polyamines (the most common of which are putrescine, spermidine and spermine) are a group of positively charged organic polycations that are involved in many biological processes, including binding to nucleic acids, stabilizing membranes, and stimulating several enzymes. In plants, polyamines have been involved in senescence and morphogenesis [PMID 11537482]. Their specific molecular functions in vivo are however not yet fully understood. putrescine and spermidine are found in all life forms, and spermine is found mostly in eukaryotes. spermidine is formed by the addition of a propylamine moiety to putrescine, catalyzed by an aminopropyltransferase termed spermidine synthase. The propylamine group is transferred from S-adenosyl 3-(methylthio)propylamine, which is produced by the action of the pyruvoyl-containing enzyme adenosylmethionine decarboxylase. The other product of the aminopropyltransferase reaction is S-methyl-5'-thioadenosine (MTA), which is recycled back to L-methionine.
